Ubiquinone and other terpenoid-quinone biosynthesis in Photorhabdus thracensis
Subsystem of KBase model GCF_001010285.1, a genome-scale metabolic model of Photorhabdus thracensis. It holds 17 reactions and 17 genes.
The model file names no subsystems; reactions are grouped by the subsystem or pathway that their identifiers have in BiGG, VMH, KEGG or MetaCyc, so a group may be only a fragment of its pathway.

reaction | equation | compartment | EC | gene rule | PMID
rxn00527_c0: L-Tyrosine:2-oxoglutarate aminotransferase | 2-Oxoglutarate + L-Tyrosine <-> L-Glutamate + p-hydroxyphenylpyruvate | cytosol | 2.6.1.1, 2.6.1.5, 2.6.1.57 | (VY86_RS22190 and VY86_RS11450) or VY86_RS05470 or VY86_RS15510 | -
rxn00966_c0: chorismate pyruvate-lyase (4-hydroxybenzoate-forming) | Chorismate -> Pyruvate + 4-Hydroxybenzoate | cytosol | 4.1.3.40 | VY86_RS05570 | -
rxn05034_c0: solanesyl-diphosphate:4-hydroxybenzoate nonaprenyltransferase | 4-Hydroxybenzoate + Solanesyl diphosphate <-> PPi + H+ + Nonaprenyl-4-hydroxybenzoate | cytosol | 2.5.1.39 | VY86_RS05575 | -
rxn03893_c0: all-trans-octaprenyl-diphosphate:4-hydroxybenzoate 3-octaprenyltransferase | 4-Hydroxybenzoate + Farnesylfarnesylgeraniol -> PPi + H+ + 3-Octaprenyl-4-hydroxybenzoate | cytosol | 2.5.1.-, 2.5.1.39 | VY86_RS05575 | -
rxn03393_c0: 3-octaprenyl-4-hydroxybenzoate carboxy-lyase | H+ + 3-Octaprenyl-4-hydroxybenzoate -> CO2 + 2-Octaprenylphenol | cytosol | 4.1.1.- | VY86_RS10965 or VY86_RS00365 | -
rxn03394_c0: rxn03394 | NADPH + O2 + H+ + 2-Octaprenylphenol -> H2O + NADP + 2-Octaprenyl-6-hydroxyphenol | cytosol | 1.14.13.- | VY86_RS10930 | -
rxn03395_c0: S-adenosyl-L-methionine:3-(all-trans-octaprenyl)benzene-1,2-diol 2-O-methyltransferase | S-Adenosyl-L-methionine + 2-Octaprenyl-6-hydroxyphenol <-> S-Adenosyl-homocysteine + H+ + 2-Octaprenyl-6-methoxyphenol | cytosol | 2.1.1.222 | VY86_RS16425 | -
rxn11946_c0: 3-demethylubiquinone-9 3-o-methyltransferase | S-Adenosyl-L-methionine + 2-Octaprenyl-3-methyl-5-hydroxy-6-methoxy-1,4-benzoquinone <-> S-Adenosyl-homocysteine + H+ + Ubiquinone-8 | cytosol | 2.1.1.64 | VY86_RS16425 | -
rxn01258_c0: Chorismate hydroxymutase | Chorismate <-> Isochorismate | cytosol | 5.4.4.2, 5.4.99.6 | VY86_RS02570 | -
rxn11702_c0: 2-succinyl-5-enolpyruvyl-6-hydroxy-3-cyclohexene-1-carboxylate synthase | 2-Oxoglutarate + H+ + Isochorismate -> CO2 + 2-Succinyl-5-enolpyruvyl-6-hydroxy-3-cyclohexene-1-carboxylate | cytosol | 2.2.1.9 | VY86_RS16295 | -
rxn11703_c0: 2-succinyl-6-hydroxy-2,4-cyclohexadiene-1-carboxylate synthase | 2-Succinyl-5-enolpyruvyl-6-hydroxy-3-cyclohexene-1-carboxylate -> Pyruvate + SHCHC | cytosol | 4.2.99.20 | VY86_RS16300 | -
rxn02832_c0: (1R,6R)-6-hydroxy-2-succinylcyclohexa-2,4-diene-1-carboxylate hydrolyase (2-succinylbenzoate-forming) | SHCHC -> H2O + Succinylbenzoate | cytosol | 4.2.1.113 | VY86_RS16310 | -
rxn02831_c0: O-Succinylbenzoate:CoA ligase (AMP-forming) | ATP + CoA + Succinylbenzoate -> PPi + AMP + H+ + Succinylbenzoyl-CoA | cytosol | 6.2.1.26 | VY86_RS16315 | -
rxn02898_c0: O-Succinylbenzoyl-CoA 1,4-dihydroxy-2-naphthoate-lyase | Succinylbenzoyl-CoA -> CoA + 1-4-Dihydroxy-2-naphthoate | cytosol | 4.1.3.36 | VY86_RS16305 | -
rxn05024_c0: 4-(2-carboxyphenyl)-4-oxobutanoyl-CoA dehydratase (cyclizing) | H+ + Succinylbenzoyl-CoA -> H2O + 1,4-Dihydroxy-2-naphthoyl-CoA | cytosol | 4.1.3.36 | VY86_RS16305 | -
rxn03397_c0 | S-Adenosyl-L-methionine + 2-Octaprenyl-6-methoxy-1,4-benzoquinone -> S-Adenosyl-homocysteine + H+ + 2-Octaprenyl-3-methyl-6-methoxy-1,4-benzoquinone | cytosol | 2.1.1.201 | - | -
rxn04139_c0: 2-Octaprenyl-3-methyl-6-methoxy-1,4-benzoquinone ,NADPH2:oxygen oxidoreductase | NADPH + O2 + H+ + 2-Octaprenyl-3-methyl-6-methoxy-1,4-benzoquinone -> H2O + NADP + 2-Octaprenyl-3-methyl-5-hydroxy-6-methoxy-1,4-benzoquinone | cytosol | 1.14.13.- | VY86_RS01230 | -

Genes: VY86_RS16305, VY86_RS16425, VY86_RS05575, VY86_RS16300, VY86_RS22190, VY86_RS11450, VY86_RS05470, VY86_RS15510, VY86_RS05570, VY86_RS01230, VY86_RS10965, VY86_RS00365, VY86_RS16295, VY86_RS10930, VY86_RS16315, VY86_RS02570, VY86_RS16310